# Bradi2g07357 targets (part 2 of 3)

Organism: Brachypodium distachyon
Source: PlantRegMap
Method: promoter scan with the factor's binding motif, no further support

Genes with the motif in their promoter, continued:
Bradi3g00387, Bradi4g05350, Bradi1g37794, Bradi5g22162, Bradi3g12240, Bradi2g60537, Bradi5g10706, Bradi3g29638, Bradi5g22810, Bradi5g03242, Bradi5g26825, Bradi1g06810, Bradi1g03720, Bradi5g03836, Bradi2g02250, Bradi4g09631, Bradi3g46247, Bradi2g37440, Bradi2g08420, Bradi1g48850, Bradi2g21860, Bradi3g02290, Bradi3g01837, Bradi1g56532, Bradi1g44865,
Bradi2g27434, Bradi2g39300, Bradi3g02396, Bradi4g28680, Bradi1g00607, Bradi1g59140, Bradi4g17526, Bradi4g40197, Bradi3g21541, Bradi3g14023, Bradi3g29980, Bradi3g18618, Bradi1g20620, Bradi5g14713, Bradi1g41840, Bradi2g07140, Bradi3g02270, Bradi3g50670, Bradi2g58806, Bradi3g17750, Bradi3g04517, Bradi3g06597, Bradi5g15456, Bradi3g54280, Bradi1g69260,
Bradi1g58802, Bradi4g20750, Bradi5g09056, Bradi3g19450, Bradi3g60941, Bradi5g05220, Bradi3g54640, Bradi1g38010, Bradi1g68912, Bradi2g14350, Bradi4g38750, Bradi5g01950, Bradi1g66262, Bradi1g77410, Bradi2g05030, Bradi4g45190, Bradi1g08310, Bradi2g40432, Bradi5g11255, Bradi4g11930, Bradi3g43800, Bradi3g18517, Bradi3g43250, Bradi1g58951, Bradi2g38810,
Bradi1g11435, Bradi5g13350, Bradi4g30485, Bradi3g00597, Bradi1g66571, Bradi4g22527, Bradi3g48060, Bradi4g42875, Bradi4g32707, Bradi4g43750, Bradi2g16460, Bradi3g45620, Bradi3g29240, Bradi5g15410, Bradi2g61777, Bradi4g05386, Bradi3g52180, Bradi3g10733, Bradi2g62730, Bradi4g19090, Bradi5g25560, Bradi4g39137, Bradi4g43133, Bradi2g13153, Bradi2g60904,
Bradi4g26096, Bradi4g39000, Bradi1g30430, Bradi2g61161, Bradi2g26045, Bradi3g09510, Bradi4g43130, Bradi1g59060, Bradi5g03646, Bradi5g10930, Bradi3g55400, Bradi4g33590, Bradi3g04860, Bradi1g46840, Bradi4g02575, Bradi4g17317, Bradi2g32582, Bradi2g32930, Bradi3g59620, Bradi3g20460, Bradi1g75980, Bradi1g28836, Bradi4g32820, Bradi3g18306, Bradi1g48939,
Bradi5g02290, Bradi4g06200, Bradi2g00440, Bradi2g25872, Bradi1g24811, Bradi3g23300, Bradi4g32460, Bradi1g49306, Bradi1g67286, Bradi1g66380, Bradi3g31760, Bradi4g15100, Bradi1g72856, Bradi3g21511, Bradi2g37460, Bradi4g33130, Bradi1g01800, Bradi1g73877, Bradi5g26380, Bradi2g11307, Bradi2g60770, Bradi2g07530, Bradi4g17463, Bradi3g02640, Bradi1g51807,
Bradi4g23350, Bradi1g24020, Bradi4g17367, Bradi3g37623, Bradi1g25050, Bradi1g47614, Bradi4g41371, Bradi1g52554, Bradi4g43547, Bradi5g12650, Bradi4g11461, Bradi4g15480, Bradi5g13100, Bradi5g15510, Bradi1g44177, Bradi1g17716, Bradi1g70653, Bradi3g19042, Bradi1g26746, Bradi4g01117, Bradi2g41910, Bradi5g06357, Bradi1g24170, Bradi1g26640, Bradi2g26305,
Bradi3g19330, Bradi3g50857, Bradi4g12151, Bradi3g34557, Bradi2g40465, Bradi1g71430, Bradi1g59630, Bradi4g36900, Bradi1g48453, Bradi2g61714, Bradi3g06630, Bradi3g17110, Bradi1g68206, Bradi3g15593, Bradi3g29504, Bradi1g03550, Bradi1g16151, Bradi3g04223, Bradi5g02952, Bradi5g17870, Bradi4g01590, Bradi1g02185, Bradi3g19861, Bradi2g39622, Bradi2g62418,
Bradi5g14026, Bradi1g20580, Bradi4g29250, Bradi1g06210, Bradi2g48930, Bradi4g02680, Bradi1g35173, Bradi1g77505, Bradi5g18260, Bradi4g24378, Bradi2g43640, Bradi5g23450, Bradi3g05010, Bradi3g29170, Bradi3g22650, Bradi2g40760, Bradi3g10280, Bradi3g47730, Bradi4g01170, Bradi2g13500, Bradi1g06150, Bradi1g59340, Bradi1g50963, Bradi5g22205, Bradi2g09201,
Bradi2g60080, Bradi1g42180, Bradi3g18023, Bradi3g19798, Bradi3g32462, Bradi1g59970, Bradi1g56660, Bradi5g25540, Bradi5g02490, Bradi4g27797, Bradi4g06240, Bradi1g03200, Bradi4g16428, Bradi1g46750, Bradi1g35460, Bradi1g38780, Bradi3g15310, Bradi3g46950, Bradi2g35167, Bradi1g31816, Bradi1g20423, Bradi3g28881, Bradi2g37990, Bradi1g35420, Bradi3g47027,
Bradi1g26330, Bradi1g62180, Bradi3g54040, Bradi1g37430, Bradi3g29512, Bradi1g30782, Bradi2g38114, Bradi3g60762, Bradi1g30420, Bradi3g53885, Bradi3g11492, Bradi3g21466, Bradi2g00443, Bradi2g60541, Bradi1g04135, Bradi5g10277, Bradi2g40880, Bradi1g28486, Bradi1g60470, Bradi1g47690, Bradi4g23960, Bradi2g23178, Bradi1g66913, Bradi2g28890, Bradi1g29697,
Bradi4g29760, Bradi1g29000, Bradi1g17750, Bradi2g08960, Bradi2g02500, Bradi1g12320, Bradi1g06002, Bradi3g32653, Bradi4g08900, Bradi4g16267, Bradi3g30448, Bradi1g75460, Bradi4g36450, Bradi5g10450, Bradi1g18430, Bradi1g05090, Bradi2g38800, Bradi5g04777, Bradi1g19120, Bradi3g08225, Bradi3g08850, Bradi4g01601, Bradi1g15000, Bradi1g60941, Bradi5g02326,
Bradi3g32330, Bradi4g39360, Bradi3g34350, Bradi3g00440, Bradi3g48157, Bradi3g32580, Bradi1g74200, Bradi2g21737, Bradi4g38012, Bradi1g43190, Bradi4g14850, Bradi2g11293, Bradi1g40435, Bradi4g32813, Bradi1g17615, Bradi2g46730, Bradi5g10400, Bradi1g59995, Bradi3g00400, Bradi3g02226, Bradi2g26386, Bradi4g14957, Bradi4g45200, Bradi2g02817, Bradi5g26332,
Bradi2g26958, Bradi1g66266, Bradi1g21962, Bradi1g27310, Bradi1g33710, Bradi5g03802, Bradi3g16490, Bradi3g03587, Bradi3g17270, Bradi2g45656, Bradi4g26710, Bradi3g35805, Bradi3g36070, Bradi2g01764, Bradi3g17590, Bradi4g42011, Bradi1g18750, Bradi1g14960, Bradi2g32981, Bradi3g06197, Bradi1g06320, Bradi3g32583, Bradi3g05071, Bradi1g34950, Bradi1g77420,
Bradi3g13727, Bradi2g33000, Bradi1g11420, Bradi3g21240, Bradi3g14891, Bradi1g41860, Bradi1g58521, Bradi4g43813, Bradi1g76960, Bradi1g55550, Bradi3g40070, Bradi4g30827, Bradi4g24260, Bradi3g10937, Bradi3g01723, Bradi5g15470, Bradi4g10332, Bradi5g16253, Bradi5g22930, Bradi2g45175, Bradi1g30720, Bradi1g33846, Bradi4g41501, Bradi3g17399, Bradi3g19507,
Bradi1g43040, Bradi1g67030, Bradi3g37500, Bradi4g38048, Bradi1g69220, Bradi1g16880, Bradi1g24368, Bradi3g18025, Bradi2g28143, Bradi3g33991, Bradi2g07668, Bradi2g21970, Bradi2g56281, Bradi5g16200, Bradi2g36210, Bradi1g63250, Bradi4g24170, Bradi1g01170, Bradi1g14910, Bradi1g47450, Bradi3g03317, Bradi4g00720, Bradi2g22740, Bradi4g29240, Bradi4g28792,
Bradi1g61240, Bradi2g25114, Bradi1g67083, Bradi3g04391, Bradi2g31087, Bradi4g42535, Bradi4g33626, Bradi3g00066, Bradi3g04890, Bradi1g11805, Bradi1g34519, Bradi2g41291, Bradi2g31907, Bradi5g26150, Bradi1g06070, Bradi5g01630, Bradi2g35384, Bradi1g52040, Bradi3g04552, Bradi2g33060, Bradi1g23395, Bradi5g23320, Bradi4g13684, Bradi3g43750, Bradi1g42111,
Bradi3g22600, Bradi1g03450, Bradi2g28546, Bradi4g14722, Bradi2g41685, Bradi1g14110, Bradi4g44610, Bradi1g23555, Bradi4g24900, Bradi4g14980, Bradi1g18920, Bradi1g43110, Bradi1g14410, Bradi2g04723, Bradi3g45170, Bradi4g26480, Bradi3g27973, Bradi3g51245, Bradi4g30960, Bradi1g47277, Bradi4g38147, Bradi1g44710, Bradi1g26603, Bradi1g69617, Bradi3g58172,
Bradi1g03930, Bradi4g31640, Bradi3g40610, Bradi4g09236, Bradi4g13777, Bradi1g01180, Bradi3g32910, Bradi4g41470, Bradi4g38560, Bradi1g23970, Bradi2g32722, Bradi2g41644, Bradi1g47563, Bradi2g33136, Bradi5g06127, Bradi3g21471, Bradi2g13700, Bradi2g50680, Bradi3g17056, Bradi4g42140, Bradi4g34163, Bradi1g72120, Bradi1g15920, Bradi3g41780, Bradi2g37140,
Bradi1g56080, Bradi4g41250, Bradi5g23560, Bradi4g24586, Bradi2g27662, Bradi1g32636, Bradi4g30587, Bradi1g73950, Bradi1g39520, Bradi5g12303, Bradi4g11614, Bradi1g67120, Bradi2g17140, Bradi2g61275, Bradi2g05870, Bradi3g03780, Bradi3g05115, Bradi2g17906, Bradi5g20540, Bradi2g40090, Bradi3g34980, Bradi2g62093, Bradi3g47955, Bradi1g56090, Bradi2g16175,
Bradi1g41684, Bradi2g30540, Bradi4g15375, Bradi2g17941, Bradi3g25640, Bradi1g40206, Bradi1g46931, Bradi5g10050, Bradi2g49000, Bradi1g62250, Bradi2g48367, Bradi2g53060, Bradi4g10064, Bradi5g11908, Bradi1g54700, Bradi3g14600, Bradi1g13720, Bradi1g51520, Bradi2g23134, Bradi3g51280, Bradi4g10520, Bradi2g04590, Bradi2g08527, Bradi2g09020, Bradi1g56263,
Bradi3g03350, Bradi4g23217, Bradi4g23841, Bradi4g02760, Bradi2g42500, Bradi4g26571, Bradi1g25900, Bradi1g60160, Bradi1g44990, Bradi1g46947, Bradi4g11330, Bradi1g25780, Bradi1g01686, Bradi3g10610, Bradi1g74607, Bradi3g27190, Bradi4g26546, Bradi2g22472, Bradi2g42862, Bradi3g03180, Bradi3g14590, Bradi3g44071, Bradi5g25671, Bradi1g00284, Bradi4g32910,
Bradi2g49257, Bradi3g35270, Bradi3g01060, Bradi1g43620, Bradi1g31538, Bradi1g28530, Bradi2g19723, Bradi1g27730, Bradi2g21473, Bradi2g10350, Bradi1g47510, Bradi1g43883, Bradi3g36290, Bradi1g71833, Bradi2g26117, Bradi1g46682, Bradi1g29366, Bradi2g12550, Bradi4g27454, Bradi1g63350, Bradi4g17381, Bradi3g08210, Bradi1g32236, Bradi5g04577, Bradi4g40727,
Bradi2g15157, Bradi1g53756, Bradi1g58335, Bradi5g07817, Bradi3g29410, Bradi3g60850, Bradi3g50090, Bradi4g02253, Bradi5g01934, Bradi4g20561, Bradi1g03191, Bradi4g14582, Bradi2g08610, Bradi1g08390, Bradi2g57694, Bradi3g15910, Bradi2g25386, Bradi3g40510, Bradi3g54587, Bradi2g61468, Bradi5g11941, Bradi3g29890, Bradi1g60860, Bradi1g56436, Bradi2g21266,
Bradi3g37325, Bradi2g33323, Bradi3g28030, Bradi1g10870, Bradi4g06590, Bradi1g05983, Bradi2g35350, Bradi5g03201, Bradi2g04637, Bradi4g39742, Bradi5g04563, Bradi5g01043, Bradi3g31990, Bradi4g11608, Bradi3g18765, Bradi4g38242, Bradi1g13300, Bradi2g27174, Bradi5g26835, Bradi2g31740, Bradi1g31307, Bradi1g48605, Bradi1g34560, Bradi2g13157, Bradi1g63660,
Bradi1g02165, Bradi3g32353, Bradi2g58967, Bradi2g42180, Bradi1g33657, Bradi5g10470, Bradi2g05595, Bradi1g59280, Bradi2g21270, Bradi5g17580, Bradi1g45647, Bradi2g35463, Bradi4g35382, Bradi5g21540, Bradi4g25143, Bradi1g74962, Bradi3g00500, Bradi1g70990, Bradi1g20790, Bradi3g33287, Bradi2g34200, Bradi2g42017, Bradi5g18317, Bradi1g18180, Bradi5g25691,
Bradi3g60150, Bradi4g26640, Bradi4g36866, Bradi2g20230, Bradi2g39610, Bradi4g31900, Bradi1g14536, Bradi4g42671, Bradi5g20280, Bradi1g13635, Bradi4g33632, Bradi3g56780, Bradi3g41691, Bradi1g27846, Bradi2g58317, Bradi5g03436, Bradi1g68757, Bradi2g39450, Bradi3g41180, Bradi1g23851, Bradi1g71937, Bradi3g18720, Bradi5g14325, Bradi2g32920, Bradi4g03000,
Bradi2g50820, Bradi1g12397, Bradi1g28870, Bradi2g37621, Bradi4g14625, Bradi2g41350, Bradi2g11370, Bradi4g09755, Bradi4g31212, Bradi4g32500, Bradi2g08430, Bradi5g25240, Bradi3g30825, Bradi3g58130, Bradi2g48956, Bradi1g18520, Bradi4g30000, Bradi4g25860, Bradi1g61820, Bradi4g25510, Bradi2g38839, Bradi1g52625, Bradi5g08816, Bradi2g11670, Bradi4g20240,
Bradi3g59485, Bradi4g38090, Bradi3g00540, Bradi1g58767, Bradi4g31417, Bradi4g02209, Bradi1g27442, Bradi4g02836, Bradi5g07357, Bradi3g49061, Bradi2g37780, Bradi2g59880, Bradi2g08050, Bradi5g21640, Bradi1g43460, Bradi2g60252, Bradi3g32600, Bradi3g37420, Bradi4g35570, Bradi4g17464, Bradi4g30430, Bradi1g34846, Bradi4g35390, Bradi3g16967, Bradi2g14240,
Bradi1g56730, Bradi1g60394, Bradi1g68620, Bradi5g12860, Bradi1g02940, Bradi1g01130, Bradi4g26430, Bradi5g25580, Bradi1g05330, Bradi2g24405, Bradi1g60902, Bradi2g11746, Bradi1g04477, Bradi2g04860, Bradi3g55000, Bradi2g13430, Bradi2g02647, Bradi4g16670, Bradi3g09034, Bradi1g61653, Bradi1g58040, Bradi1g77952, Bradi2g25590, Bradi2g15520, Bradi4g40473,
Bradi5g03267, Bradi1g49550, Bradi3g42060, Bradi3g14870, Bradi1g58160, Bradi3g16135, Bradi1g73510, Bradi2g08905, Bradi4g13966, Bradi4g20665, Bradi2g52101, Bradi4g29021, Bradi1g44276, Bradi2g61626, Bradi5g13860, Bradi3g25298, Bradi4g38450, Bradi5g11350, Bradi5g22540, Bradi1g34281, Bradi4g05770, Bradi5g00880, Bradi1g61920, Bradi2g36100, Bradi3g42230,
Bradi1g36972, Bradi5g01720, Bradi1g17046, Bradi4g28075, Bradi4g29400, Bradi1g29980, Bradi1g21050, Bradi1g41990, Bradi4g31560, Bradi2g03985, Bradi3g02510, Bradi1g58715, Bradi1g02030, Bradi1g17990, Bradi3g44090, Bradi2g40533, Bradi1g54710, Bradi4g00530, Bradi4g43890, Bradi1g36185, Bradi1g45170, Bradi4g29216, Bradi1g26050, Bradi4g20030, Bradi4g16075,
Bradi5g20490, Bradi3g54020, Bradi2g04370, Bradi3g44863, Bradi5g08277, Bradi1g49745, Bradi1g06130, Bradi4g19177, Bradi4g06257, Bradi3g27590, Bradi2g55860, Bradi1g37860, Bradi3g27980, Bradi3g32384, Bradi5g11010, Bradi1g69176, Bradi1g67757, Bradi4g08167, Bradi1g49300, Bradi3g17651, Bradi1g30330, Bradi3g59135, Bradi3g38296, Bradi4g44145, Bradi4g28733,
Bradi5g27421, Bradi1g32475, Bradi1g71517, Bradi3g60430, Bradi1g39044, Bradi5g20677, Bradi5g21820, Bradi4g13867, Bradi4g24110, Bradi3g04040, Bradi1g48690, Bradi3g37530, Bradi4g23062, Bradi4g30690, Bradi2g41294, Bradi5g20690, Bradi4g09240, Bradi2g36277, Bradi2g27847, Bradi4g44013, Bradi1g13200, Bradi2g16910, Bradi1g58166, Bradi1g16920, Bradi1g47407,
Bradi1g74997, Bradi1g64750, Bradi3g09270, Bradi3g36433, Bradi1g55790, Bradi2g59980, Bradi2g36672, Bradi2g14640, Bradi1g08440, Bradi4g28767, Bradi3g44540, Bradi4g12180, Bradi3g00932, Bradi1g35980, Bradi5g10690, Bradi1g01110, Bradi5g13717, Bradi5g01744, Bradi4g14581, Bradi4g24270, Bradi3g54520, Bradi2g51221, Bradi4g26125, Bradi1g49657, Bradi1g08260,
Bradi3g22740, Bradi5g03474, Bradi4g03873, Bradi2g41890, Bradi4g13725, Bradi5g09470, Bradi2g42620, Bradi5g06636, Bradi4g38900, Bradi1g18760, Bradi4g42649, Bradi5g10666, Bradi1g35755, Bradi3g60570, Bradi4g02825, Bradi5g01055, Bradi1g61186, Bradi4g42445, Bradi2g35215, Bradi2g10662, Bradi4g20565, Bradi1g45551, Bradi1g33910, Bradi4g09016, Bradi3g59627,
Bradi3g52510, Bradi4g44385, Bradi1g43480, Bradi1g28586, Bradi1g01692, Bradi4g12165, Bradi2g12001, Bradi1g38155, Bradi2g22640, Bradi3g21013, Bradi1g28136, Bradi1g05122, Bradi2g24901, Bradi5g10700, Bradi4g24731, Bradi3g19100, Bradi2g25117, Bradi3g11060, Bradi2g41265, Bradi2g40460, Bradi2g28120, Bradi4g02587, Bradi5g01381, Bradi1g44510, Bradi4g11020,
Bradi1g71513, Bradi5g19266, Bradi4g25670, Bradi1g46070, Bradi4g02860, Bradi5g22528, Bradi4g08550, Bradi1g45660, Bradi1g48681, Bradi1g05371, Bradi2g01910, Bradi2g15606, Bradi4g36330, Bradi4g13864, Bradi4g13200, Bradi2g38453, Bradi3g01706, Bradi1g04679, Bradi1g61695, Bradi4g38932, Bradi1g09216, Bradi2g40513, Bradi4g20986, Bradi3g55700, Bradi1g71660,
Bradi2g59226, Bradi4g23461, Bradi4g14061, Bradi2g40625, Bradi1g60120, Bradi4g23747, Bradi4g02150, Bradi2g22540, Bradi5g15060, Bradi3g53210, Bradi4g01882, Bradi1g08871, Bradi4g31227, Bradi1g04145, Bradi3g35137, Bradi3g38550, Bradi2g01248, Bradi1g26607, Bradi4g07197, Bradi3g46040, Bradi4g20174, Bradi4g06520, Bradi3g43970, Bradi3g16895, Bradi2g34580,
Bradi3g45403, Bradi1g17630, Bradi1g32505, Bradi4g26940, Bradi3g26190, Bradi2g41288, Bradi5g01389, Bradi1g45884, Bradi3g41661, Bradi1g48286, Bradi3g36530, Bradi1g13412, Bradi2g20620, Bradi4g26690, Bradi3g16720, Bradi3g16121, Bradi4g12313, Bradi1g17740, Bradi4g28580, Bradi1g47584, Bradi1g08530, Bradi2g27700, Bradi2g37902, Bradi1g69860, Bradi2g38770,
Bradi5g27065, Bradi1g14425, Bradi3g19596, Bradi1g64440, Bradi1g04970, Bradi1g55693, Bradi2g50960, Bradi3g22687, Bradi5g18688, Bradi2g60630, Bradi1g34375, Bradi1g35080, Bradi3g29990, Bradi1g00847, Bradi1g62100, Bradi4g34350, Bradi1g39101, Bradi4g35250, Bradi4g40054, Bradi2g20540, Bradi1g31060, Bradi3g33431, Bradi4g00770, Bradi1g31063, Bradi1g12530,
Bradi1g48950, Bradi1g38525, Bradi4g43517, Bradi1g44630, Bradi2g60464, Bradi3g45140, Bradi3g27074, Bradi3g50780, Bradi3g41500, Bradi1g32645, Bradi1g75492, Bradi1g19720, Bradi2g56435, Bradi2g26010, Bradi4g04560, Bradi3g08301, Bradi2g03454, Bradi1g08950, Bradi1g38760, Bradi5g19471, Bradi2g05350, Bradi1g19940, Bradi4g02647, Bradi1g21233, Bradi3g19780,
Bradi2g31796, Bradi3g14200, Bradi4g29087, Bradi3g11320, Bradi4g37140, Bradi2g61410, Bradi1g21890, Bradi2g08652, Bradi1g10689, Bradi1g65782, Bradi2g22500, Bradi1g78717, Bradi1g59390, Bradi4g41390, Bradi1g51220, Bradi4g02231, Bradi3g42150, Bradi4g33230, Bradi2g37795, Bradi5g24630, Bradi5g25110, Bradi2g08147, Bradi1g19030, Bradi2g57692, Bradi1g18565,
Bradi1g14542, Bradi4g29770, Bradi1g23762, Bradi1g23010, Bradi4g12861, Bradi5g22611, Bradi2g01238, Bradi1g14620, Bradi1g70325, Bradi2g26069, Bradi3g10410, Bradi3g53710, Bradi3g02555, Bradi3g17515, Bradi1g37343, Bradi1g33017, Bradi4g15177, Bradi4g09127, Bradi2g07823, Bradi1g10281, Bradi5g25010, Bradi3g35617, Bradi3g52460, Bradi1g57090, Bradi4g27456,
Bradi2g39505, Bradi1g08030, Bradi1g43200, Bradi1g74087, Bradi4g02877, Bradi2g49620, Bradi1g49120, Bradi2g39091, Bradi1g35210, Bradi1g30040, Bradi2g39260, Bradi1g55690, Bradi1g08521, Bradi4g39470, Bradi1g14990, Bradi2g51896, Bradi4g39540, Bradi2g12914, Bradi2g20726, Bradi1g27830, Bradi2g11195, Bradi1g73883, Bradi1g43271, Bradi41430s00100, Bradi4g13490,
Bradi5g12510, Bradi1g22490, Bradi4g44912, Bradi1g50260, Bradi1g33430, Bradi5g24580, Bradi3g04220, Bradi3g22733, Bradi4g44110, Bradi3g50640, Bradi3g23341, Bradi3g22046, Bradi4g26660, Bradi1g73662, Bradi2g44600, Bradi4g36180, Bradi1g65120, Bradi1g66290, Bradi3g34127, Bradi1g56704, Bradi3g31985, Bradi2g43760, Bradi1g62660, Bradi4g09370, Bradi3g02010,
Bradi3g57980, Bradi1g50130, Bradi2g30376, Bradi3g11990, Bradi3g38714, Bradi5g10896, Bradi2g19147, Bradi1g37485, Bradi1g74680, Bradi4g21756, Bradi1g56626, Bradi1g18531, Bradi3g17357, Bradi2g34800, Bradi1g04226, Bradi1g56667, Bradi1g77950, Bradi1g17712, Bradi4g42087, Bradi5g01686, Bradi1g27880, Bradi5g18810, Bradi2g39010, Bradi2g61110, Bradi4g17908,
Bradi3g59247, Bradi3g40773, Bradi2g37587, Bradi1g76970, Bradi2g01726, Bradi4g05810, Bradi1g12560, Bradi1g08847, Bradi2g61835, Bradi2g23027, Bradi5g27410, Bradi4g35580, Bradi4g36660, Bradi4g41400, Bradi3g16610, Bradi3g29821, Bradi4g20765, Bradi3g01540, Bradi2g51126, Bradi1g11500, Bradi1g05247, Bradi1g47387, Bradi3g07247, Bradi2g08410, Bradi1g53660,
Bradi1g12350, Bradi5g24152, Bradi2g09042, Bradi2g01740, Bradi1g20112, Bradi4g34877, Bradi1g19740, Bradi5g13980, Bradi1g33130, Bradi2g37200, Bradi3g34910, Bradi4g24690, Bradi1g69880, Bradi4g14990, Bradi2g60515, Bradi2g31107, Bradi3g07090, Bradi3g23195, Bradi2g13145, Bradi2g35750, Bradi4g10447, Bradi2g17054, Bradi2g10575, Bradi2g39865, Bradi1g76870,
Bradi1g52520, Bradi1g54340, Bradi1g66375, Bradi1g57505, Bradi4g23684, Bradi1g20320, Bradi3g17532, Bradi1g06997, Bradi1g67540, Bradi2g04180, Bradi1g45270, Bradi1g47570, Bradi1g34180, Bradi1g00517, Bradi3g25930, Bradi4g43150, Bradi2g17886, Bradi1g19053, Bradi2g62790, Bradi3g54570, Bradi3g41866, Bradi1g62410, Bradi2g60395, Bradi1g56735, Bradi2g18700,
Bradi1g63003, Bradi2g00890, Bradi3g01143, Bradi1g02780, Bradi1g31460, Bradi1g17160, Bradi4g11710, Bradi2g51340, Bradi1g28260, Bradi1g21115, Bradi4g08050, Bradi5g25370, Bradi4g42510, Bradi1g37704, Bradi3g27730, Bradi1g15317, Bradi1g03827, Bradi4g42080, Bradi1g71140, Bradi4g28165, Bradi4g39305, Bradi3g09570, Bradi3g06840, Bradi2g33475, Bradi2g57486,
Bradi4g13250, Bradi3g27170, Bradi2g42646, Bradi1g24690, Bradi4g43780, Bradi4g16010, Bradi1g49790, Bradi3g12242, Bradi3g02810, Bradi3g04580, Bradi4g43770, Bradi2g54560, Bradi2g58991, Bradi3g14236, Bradi1g21843, Bradi3g27071, Bradi4g15060, Bradi2g01203, Bradi4g14795, Bradi1g11110, Bradi1g73445, Bradi2g22295, Bradi3g11203, Bradi3g27232, Bradi5g10851,
Bradi1g25640, Bradi1g77770, Bradi4g08150, Bradi1g37544, Bradi4g14010, Bradi1g65433, Bradi5g00676, Bradi3g34060, Bradi1g54830, Bradi1g64570, Bradi3g56855, Bradi4g13371, Bradi2g52270, Bradi2g49792, Bradi4g15410, Bradi2g48830, Bradi4g32280, Bradi5g03977, Bradi4g11367, Bradi2g33055, Bradi4g22254, Bradi1g58271, Bradi4g25590, Bradi4g23860, Bradi1g13833,
Bradi2g48635, Bradi1g03355, Bradi1g37947, Bradi4g42307, Bradi1g34878, Bradi2g33995, Bradi1g45113, Bradi2g34280, Bradi2g51017, Bradi4g32150, Bradi3g04370, Bradi4g05523, Bradi1g74000, Bradi2g15152, Bradi4g36800, Bradi1g38040, Bradi5g21510, Bradi4g32320, Bradi3g03526, Bradi2g00780, Bradi4g30250, Bradi1g48785, Bradi3g45410, Bradi3g53670, Bradi2g50060,
Bradi1g32317, Bradi2g38020, Bradi5g08853, Bradi2g36534, Bradi3g17776, Bradi5g19810, Bradi2g39330, Bradi1g15430, Bradi1g48935, Bradi1g13530, Bradi3g16775, Bradi2g24952, Bradi2g31520, Bradi3g01770, Bradi3g40720, Bradi3g19483, Bradi4g39340, Bradi3g21390, Bradi4g02327, Bradi2g23175, Bradi2g53430, Bradi2g37792, Bradi1g31721, Bradi3g13590, Bradi3g59880,
Bradi3g19386, Bradi1g76340, Bradi1g45591, Bradi1g51507, Bradi1g74316, Bradi1g20310, Bradi2g22210, Bradi3g49610, Bradi3g05076, Bradi4g24310, Bradi2g38720, Bradi1g11357, Bradi1g03136, Bradi5g15523, Bradi2g31220, Bradi2g58000, Bradi2g27176, Bradi3g60890, Bradi5g02130, Bradi2g07284, Bradi3g41200, Bradi1g05960, Bradi4g21652, Bradi1g55492, Bradi2g01469,
Bradi1g38889, Bradi3g28312, Bradi1g28926, Bradi5g16380, Bradi1g01680, Bradi1g56530, Bradi1g08570, Bradi3g55150, Bradi3g55580, Bradi1g59735, Bradi2g00520, Bradi4g24807, Bradi1g71770, Bradi1g36941, Bradi1g39510, Bradi3g09880, Bradi4g02798, Bradi3g28130, Bradi1g20810, Bradi1g50965, Bradi4g26770, Bradi1g28055, Bradi3g38730, Bradi1g43116, Bradi1g61730,
Bradi1g26940, Bradi2g40015, Bradi5g20482, Bradi3g58000, Bradi3g03840, Bradi1g31196, Bradi3g39640, Bradi4g09557, Bradi4g37790, Bradi1g55151, Bradi4g26330, Bradi5g00990, Bradi3g58349, Bradi1g53430, Bradi2g15710, Bradi5g00840, Bradi2g29227, Bradi3g12910, Bradi1g69927, Bradi3g02020, Bradi1g55090, Bradi3g29535, Bradi1g24790, Bradi3g15270, Bradi3g18754,
Bradi4g21092, Bradi2g41585, Bradi3g51781, Bradi1g04830, Bradi4g01090, Bradi3g34220, Bradi3g05181, Bradi1g39048, Bradi1g36752, Bradi1g56595, Bradi5g27240, Bradi5g01730, Bradi1g06387, Bradi1g42347, Bradi1g51720, Bradi3g02160, Bradi4g41160, Bradi1g77520, Bradi1g53740, Bradi2g35482, Bradi5g25910, Bradi4g14736, Bradi3g15844, Bradi4g30210, Bradi2g61480,
Bradi4g37943, Bradi2g35496, Bradi2g28427, Bradi5g02423, Bradi3g13431, Bradi4g23730, Bradi1g29368, Bradi1g49760, Bradi2g62710, Bradi1g22200, Bradi2g58177, Bradi4g25090, Bradi4g09860, Bradi2g60350, Bradi3g02190, Bradi3g53770, Bradi4g22015, Bradi4g16730, Bradi5g12360, Bradi4g07630, Bradi3g35956, Bradi2g57967, Bradi4g39190, Bradi4g30276, Bradi3g41430,
Bradi5g03450, Bradi2g02432, Bradi4g06810, Bradi1g67160, Bradi3g58270, Bradi3g22870, Bradi3g47410, Bradi1g24667, Bradi4g32360, Bradi4g24867, Bradi1g26765, Bradi2g04000, Bradi1g48721, Bradi3g38045, Bradi2g35300, Bradi4g05220, Bradi4g33891, Bradi4g42245, Bradi2g03270, Bradi1g00278, Bradi2g62550, Bradi3g33728, Bradi2g03820, Bradi3g10941, Bradi1g01330,
Bradi1g35255, Bradi5g16865, Bradi1g50250, Bradi3g37140, Bradi2g03080, Bradi2g31810, Bradi4g41890, Bradi5g27703, Bradi1g56970, Bradi2g57130, Bradi1g05510, Bradi1g13600, Bradi5g14480, Bradi4g42744, Bradi3g53882, Bradi3g38470, Bradi3g06440, Bradi2g46112, Bradi1g09877, Bradi2g61400, Bradi3g13450, Bradi4g33903, Bradi3g18451, Bradi3g04061, Bradi1g58852,
Bradi2g17570, Bradi4g41359, Bradi1g50220, Bradi5g24530, Bradi4g40479, Bradi1g27476, Bradi2g42480, Bradi1g67975, Bradi3g10750, Bradi4g34065, Bradi4g21436, Bradi3g11594, Bradi5g10080, Bradi2g03530, Bradi5g12010, Bradi3g01360, Bradi4g20810, Bradi5g01482, Bradi1g28315, Bradi4g23490, Bradi5g26961, Bradi1g51583, Bradi3g17950, Bradi3g46070, Bradi5g20113
